Organism: Methylobacterium gnaphalii. Proteins placed by automatic annotation (unreviewed entries).

Sub-pathway: L-cysteine from L-serine
Step 1 of 2: serine O-acetyltransferase (EC 2.3.1.30). Genes: cysE_1 (MGN01_13620, A0A512JHS9), cysE_2 (MGN01_41400, A0A512JQQ5)
  L-serine + acetyl-CoA = O-acetyl-L-serine + CoA [RHEA:24560]

Pathway: L-cysteine biosynthesis (amino-acid biosynthesis) in Methylobacterium gnaphalii.
